Lipid A biosynthesis in Rossellomorea marisflavi 151-25

Genome GCF_009806575.1 (Bacilli); 2 of 9 orthologous groups present.

- KdsA, 3-deoxy-D-manno-octulosonic acid (KDO) 8-phosphate synthase (COG2877; EC 2.5.1.55): D5E69_RS20340 (WP_159130158.1, 275 aa)
- KdsB, CMP-2-keto-3-deoxyoctulosonic acid synthetase (COG1212; EC 2.7.7.38): D5E69_RS20345 (WP_159130159.1, 242 aa)
Not found in this genome: LpxA (COG1043), LpxC (COG0774), LpxD (COG1044), LpxB (COG0763), LpxK (COG1663), KdtA (COG1519), LpxP (COG1560)
